Menaquinone biosynthesis in Novilysobacter ciconiae

Class: Quinol/quinone metabolism. Proteins placed by automatic annotation (unreviewed entries).

Sub-pathway: menaquinol from 1,4-dihydroxy-2-naphthoate
Step 2 of 2: demethylmenaquinone methyltransferase (EC 2.1.1.163); 2-methoxy-6-polyprenyl-1,4-benzoquinol methylase (EC 2.1.1.201). Genes: ubiE (INQ41_12100, A0A7S6UFJ1)
  a 2-demethylmenaquinol + S-adenosyl-L-methionine = a menaquinol + S-adenosyl-L-homocysteine + H(+) [RHEA:42640]
  a 2-methoxy-6-(all-trans-polyprenyl)benzene-1,4-diol + S-adenosyl-L-methionine = a 5-methoxy-2-methyl-3-(all-trans-polyprenyl)benzene-1,4-diol + S-adenosyl-L-homocysteine + H(+) [RHEA:28286]
